Photobacterium_phosphoreum_A12_bc58_testmultiplegenomes (TheMEMOLab/SalmonMicrobialGenomeAtlas_SMGA): Histidine metabolism
Organism: Photobacterium phosphoreum
12 reactions and 11 genes.

reaction | equation | compartment | EC | gene rule | PMID
ATPPRT: ATP phosphoribosyltransferase | ATP + 5-Phospho-alpha-D-ribose 1-diphosphate → Diphosphate + 1-(5-Phosphoribosyl)-ATP | cytosol | 2.4.2.17 | Photobacterium_phosphoreum_A12_bc58__testmultiplegenomes.RAST.CDS.1713 | -
PRATPP: phosphoribosyl-ATP pyrophosphatase | H2O + 1-(5-Phosphoribosyl)-ATP → H+ + Diphosphate + 1-(5-Phosphoribosyl)-AMP | cytosol | 3.6.1.31 | Photobacterium_phosphoreum_A12_bc58__testmultiplegenomes.RAST.CDS.1705 | -
PRAMPC: phosphoribosyl-AMP cyclohydrolase | H2O + 1-(5-Phosphoribosyl)-AMP → 1-(5-Phosphoribosyl)-5-[(5-phosphoribosylamino)methylideneamino]imidazole-4-carboxamide | cytosol | 3.5.4.19 | Photobacterium_phosphoreum_A12_bc58__testmultiplegenomes.RAST.CDS.1705 | -
PRMICI: 1-(5-phosphoribosyl)-5-[(5-phosphoribosylamino)methylideneamino)imidazole-4-carboxamide isomerase | 1-(5-Phosphoribosyl)-5-[(5-phosphoribosylamino)methylideneamino]imidazole-4-carboxamide ⇌ 5-[(5-phospho-1-deoxyribulos-1-ylamino)methylideneamino]-1-(5-phosphoribosyl)imidazole-4-carboxamide | cytosol | 5.3.1.16 | Photobacterium_phosphoreum_A12_bc58__testmultiplegenomes.RAST.CDS.1707 | -
IG3PS: Imidazole-glycerol-3-phosphate synthase | L-glutamine + 5-[(5-phospho-1-deoxyribulos-1-ylamino)methylideneamino]-1-(5-phosphoribosyl)imidazole-4-carboxamide → 5-Amino-1-(5-Phospho-D-ribosyl)imidazole-4-carboxamide + D-erythro-1-(Imidazol-4-yl)glycerol 3-phosphate + L-glutamate + H+ | cytosol | 2.4.2.-, 4.1.3.-, 4.3.2. | Photobacterium_phosphoreum_A12_bc58__testmultiplegenomes.RAST.CDS.1708 or Photobacterium_phosphoreum_A12_bc58__testmultiplegenomes.RAST.CDS.1706 | -
IGPDH: imidazoleglycerol-phosphate dehydratase | D-erythro-1-(Imidazol-4-yl)glycerol 3-phosphate → H2O + 3-(Imidazol-4-yl)-2-oxopropyl phosphate | cytosol | 4.2.1.19 | Photobacterium_phosphoreum_A12_bc58__testmultiplegenomes.RAST.CDS.1709 | -
HSTPTr: Histidinol-phosphate aminotransferase (EC 2.6.1.9) | 2-Oxoglutarate + L-Histidinol phosphate ⇌ L-glutamate + 3-(Imidazol-4-yl)-2-oxopropyl phosphate | cytosol | 2.6.1.9 | Photobacterium_phosphoreum_A12_bc58__testmultiplegenomes.RAST.CDS.1711 or Photobacterium_phosphoreum_A12_bc58__testmultiplegenomes.RAST.CDS.1710 | -
FGLU: formimidoylglutamase | N-Formimidoyl-L-glutamate + H2O + H+ → Formamide + L-glutamate | cytosol | 3.5.3.8 | Photobacterium_phosphoreum_A12_bc58__testmultiplegenomes.RAST.CDS.4144 | -
HISTP: histidinol-phosphatase | H2O + L-Histidinol phosphate → L-Histidinol + phosphate | cytosol | 3.1.3.15 | Photobacterium_phosphoreum_A12_bc58__testmultiplegenomes.RAST.CDS.1709 | -
HISTDOX: L-histidinol:NAD+ oxidoreductase | L-Histidinol + NAD+ ⇌ H+ + L-Histidinal + NADH | cytosol | - | Photobacterium_phosphoreum_A12_bc58__testmultiplegenomes.RAST.CDS.1712 | -
HISTLOX: L-histidinal:NAD+ oxidoreductase | H2O + L-Histidinal + NAD+ → 2 H+ + L-histidine + NADH | cytosol | - | Photobacterium_phosphoreum_A12_bc58__testmultiplegenomes.RAST.CDS.1712 | -
IMACTD: Imidazole Acetaldeyde Dehydrogenase | H2O + imidazole-4-acetaldehyde + NAD+ → 2 H+ + imidazol-4-ylacetate + NADH | cytosol | 1.2.1.3 | Photobacterium_phosphoreum_A12_bc58__testmultiplegenomes.RAST.CDS.4673 | -